L-proline degradation into L-glutamate in Ectothiorhodospira magna

Class: Amino-acid degradation. Proteins placed by automatic annotation (unreviewed entries).

Sub-pathway: L-glutamate from L-proline
Step 2 of 2: L-glutamate gamma-semialdehyde dehydrogenase (EC 1.2.1.88); proline dehydrogenase (EC 1.5.5.2). Genes: SAMN05421693_10191 (A0A1H8YZT2)
  L-glutamate 5-semialdehyde + NAD(+) + H2O = L-glutamate + NADH + 2 H(+) [RHEA:30235]
  L-proline + a quinone = (S)-1-pyrroline-5-carboxylate + a quinol + H(+) [RHEA:23784]
